# Sulfur relay system - Enterobacter pseudoroggenkampii
KEGG pathway epu04122
Organism: Enterobacter pseudoroggenkampii (Prokaryotes > Bacteria > Enterobacteria > Enterobacter)
Derived from the reference map by orthology, which does not show that the pathway is active here.
Class: Genetic Information Processing > Folding, sorting and degradation

Interactions and regulation (reference wiring, genes placed by orthology)
iscS activates sseA.
iscS activates tusA.
tusA activates tusD.
tusD activates tusC and tusE.
tusE activates mnmA by binding.
moaD binds moeB.
moaD activates moaE.
QVH39_09145 [ynjE] is linked to iscS (relation type not given).
iscS activates moeB.
tusB activates tusC.
iscS activates thiI.
thiI binds QVH39_01085 [thiF].
thiS activates QVH39_01085 [thiF].

Genes
iscS (QVH39_17355): cysteine desulfurase [K04487; EC 2.8.1.7]
sseA (QVH39_17305): 3-mercaptopyruvate sulfurtransferase [K01011; EC 2.8.1.1, 2.8.1.2]
tusA (QVH39_21685): sulfurtransferase TusA [K04085; EC 2.8.1.-]
tusB (QVH39_21280): sulfurtransferase complex subunit TusB [K07237]
tusC (QVH39_21285): sulfurtransferase complex subunit TusC [K07236]
tusD (QVH39_21290): sulfurtransferase complex subunit TusD [K07235; EC 2.8.1.-]
tusE (QVH39_07770): sulfurtransferase TusE [K11179; EC 2.8.1.-]
mnmA (QVH39_08945): tRNA 2-thiouridine(34) synthase MnmA [K00566; EC 2.8.1.13]
moaE (QVH39_06640): molybdopterin synthase catalytic subunit MoaE [K03635; EC 2.8.1.12]
moaA (QVH39_06620): GTP 3',8-cyclase MoaA [K03639; EC 4.1.99.22]
moaD (QVH39_06635): molybdopterin synthase sulfur carrier subunit [K03636]
QVH39_09145: sulfurtransferase [K21028; EC 2.8.1.11]
moeB (QVH39_06900): molybdopterin-synthase adenylyltransferase MoeB [K21029; EC 2.7.7.80]
moaC (QVH39_06630): cyclic pyranopterin monophosphate synthase MoaC [K03637; EC 4.6.1.17]
mog (QVH39_03255): molybdopterin adenylyltransferase [K03831; EC 2.7.7.75]
moaB (QVH39_06625): molybdenum cofactor biosynthesis protein B [K03638; EC 2.7.7.75]
thiI (QVH39_04795): tRNA uracil 4-sulfurtransferase ThiI [K03151; EC 2.8.1.4]
thiS (QVH39_01080): sulfur carrier protein ThiS [K03154]
QVH39_01085: HesA/MoeB/ThiF family protein [K03148; EC 2.7.7.73]
